Clade-specific metabolism > Brassicaceae > glucosinolate degradation > myrosinase
Brassica oleracea, MapMan bin assignment (PLAZA 5.0)

Identifier: 30.1.2.1
Parent bin: Clade-specific metabolism > Brassicaceae > glucosinolate degradation

Genes assigned to this bin (16):
BolC1t02748H, BolC1t04153H, BolC2t11932H, BolC2t11975H, BolC2t11983H, BolC3t21331H, BolC5t32056H, BolC5t32066H, BolC6t36459H, BolC6t36463H, BolC6t38826H, BolC8t48254H, BolC8t49324H, BolC9t54147H, BolC9t54148H, BolC9t54149H
